EMBL GEMs Enterococcus sulfureus ATCC 49903: Nucleotide Metabolism
Organism: Enterococcus sulfureus ATCC 49903
4 reactions and 4 genes.
The model file names no subsystems; reactions are grouped by the subsystem or pathway that their identifiers have in BiGG, VMH, KEGG or MetaCyc, so a group may be only a fragment of its pathway.

1. Adenylate kinase (Inorganic triphosphate), EC 2.7.4.3
   AMP + Inorganic triphosphate <=> ADP + Diphosphate  (cytosol)
   Genes: WP_016185980.1

2. CMP deaminase, EC 3.5.4.12
   CMP + H+ + H2O => Ammonium + UMP  (cytosol)
   Genes: WP_016185580.1

3. CTP synthase  NH3, EC 6.3.4.2
   ATP + Ammonium + UTP => ADP + CTP + 2 H+ + Phosphate  (cytosol)
   Genes: WP_016185903.1

4. 5-Methylcytosine aminohydrolase, EC 3.5.4.1
   H+ + H2O + 5-Methylcytosine <=> Ammonium + Thymine  (cytosol)
   Genes: WP_016186506.1

Genes: WP_016185980.1, WP_016185580.1, WP_016185903.1, WP_016186506.1